Organism: Triticum aestivum
Source: MapMan bin assignment (PLAZA 5.0)

Genes assigned to this bin (6):
LOC123190335, LOC123047409, LOC123046604, LOC123191047, LOC123055211, LOC123054472

MapMan bin: RNA processing > RNA surveillance > exosome complex > associated co-factor activities > SUPERKILLER (SKI) regulation complex > associated EXO9 interaction GTPase (SKI7)
Identifier: 16.4.1.2.6.4
Parent bin: RNA processing > RNA surveillance > exosome complex > associated co-factor activities > SUPERKILLER (SKI) regulation complex
